Lysine biosynthesis in Trichomonas vaginalis G3
Subsystem of Path2Models BMID000000141315, a genome-scale metabolic model of Trichomonas vaginalis G3. It holds 1 reaction and 1 gene.
The model assigns no subsystems; reactions are grouped by the KEGG pathway of their KEGG reaction, so a group may be only a fragment of its pathway. Arrows are two-way because the pipeline did not curate directions.

1. meso-2,6-diaminoheptanedioate carboxy-lyase (L-lysine-forming) (MNXR1430_i), EC 4.1.1.20
   H(+) + meso-2,6-diaminopimelic acid dizwitterion <=> CO(2) + L-lysinium(1+)  (intracellular)
   Genes: TVAG_001640